Pathway: Thiamine metabolism - Rhodoferax antarcticus
KEGG pathway rac00730
Organism: Rhodoferax antarcticus (Prokaryotes > Bacteria > Betaproteobacteria > Rhodoferax)
Projected from a reference pathway through KEGG orthologs, so not all of it need apply to this organism.
Only part of this genome's gene assignments is listed here.
Class: Metabolism > Metabolism of cofactors and vitamins

[Reactions]
- D-Glyceraldehyde 3-phosphate + Pyruvate => 1-Deoxy-D-xylulose 5-phosphate. Pyruvate + D-Glyceraldehyde 3-phosphate <=> 1-Deoxy-D-xylulose 5-phosphate + CO2 (R05636, EC 2.2.1.7). Catalysed by 1-deoxy-D-xylulose-5-phosphate synthase: RA876_05540.
- [Enzyme]-cysteine + L-Cysteine => [Enzyme]-S-sulfanylcysteine. [Enzyme]-cysteine + L-Cysteine <=> [Enzyme]-S-sulfanylcysteine + L-Alanine (R07460, EC 2.8.1.7). Catalysed by cysteine desulfurase: RA876_02600, RA876_02645, RA876_08805.
